Organism: Nelumbo nucifera
Source: SacredlotusCyc enzyme list, placed on PMN pathways by enzyme name (computationally predicted pathway/genome database)

Reaction steps:
1. S-adenosyl-L-methionine + H+ => S-adenosyl 3-(methylsulfanyl)propylamine + CO2 (EC 4.1.1.50)
   enzyme: S-adenosylmethionine decarboxylase, encoded by LOC104600521, LOC104612303, LOC104613135, LOC104597810, LOC104605387, LOC104596389
2. putrescine + S-adenosyl 3-(methylsulfanyl)propylamine => H+ + spermidine + S-methyl-5'-thioadenosine (EC 2.5.1.16)
   enzyme: spermidine synthase, encoded by LOC104593236, LOC104593530, LOC104591471, LOC104607898

Genes (10): LOC104600521, LOC104612303, LOC104613135, LOC104597810, LOC104605387, LOC104596389, LOC104593236, LOC104593530, LOC104591471, LOC104607898

This is the pathway spermidine biosynthesis I

Identifier: BSUBPOLYAMSYN-PWY
Synonyms: arginine degradation to spermidine; spermidine biosynthesis
Pathway class: Spermidine Biosynthesis
Part of: L-methionine salvage cycle I (bacteria and plants); superpathway of polyamine biosynthesis II; superpathway of polyamine biosynthesis
Linked pathways: putrescine -> putrescine biosynthesis I -> putrescine biosynthesis III; S-adenosyl-L-methionine -> S-adenosyl-L-methionine biosynthesis
Evidence in the reference record: experimental

Summary (from the reference record of this pathway):
General Information: The polyamines (the most common of which are putrescine, spermidine and spermine) are a group of positively charged organic polycations that are involved in many biological processes, including binding to nucleic acids, stabilizing membranes, and stimulating several enzymes. In plants, polyamines have been involved in senescence and morphogenesis [PMID 11537482]. Their specific molecular functions in vivo are however not yet fully understood. putrescine and spermidine are found in all life forms, and spermine is found mostly in eukaryotes. spermidine is formed by the addition of a propylamine moiety to putrescine, catalyzed by an aminopropyltransferase termed spermidine synthase. The propylamine group is transferred from S-adenosyl 3-(methylthio)propylamine, which is produced by the action of the pyruvoyl-containing enzyme adenosylmethionine decarboxylase. The other product of the aminopropyltransferase reaction is S-methyl-5'-thioadenosine (MTA), which is recycled back to L-methionine.
